Organism: Gossypium raimondii
Source: PlantRegMap
Method: promoter scan with the factor's binding motif, no further support

Genes with the motif in their promoter (350):
Gorai.013G211400, Gorai.008G107300, Gorai.003G061700, Gorai.002G182900, Gorai.009G330600, Gorai.007G368200, Gorai.001G185100, Gorai.011G151300, Gorai.008G264200, Gorai.003G128100, Gorai.004G197900, Gorai.008G145800, Gorai.001G174200, Gorai.013G103200, Gorai.010G116400, Gorai.010G237100, Gorai.002G186500, Gorai.010G050300, Gorai.010G186600, Gorai.012G186400, Gorai.001G027800, Gorai.013G170100, Gorai.009G106500, Gorai.004G015900, Gorai.009G032600,
Gorai.005G209100, Gorai.003G132000, Gorai.007G121700, Gorai.007G022600, Gorai.006G046600, Gorai.013G120800, Gorai.002G029900, Gorai.006G214200, Gorai.005G117300, Gorai.006G187900, Gorai.007G277100, Gorai.011G062300, Gorai.010G101700, Gorai.007G049500, Gorai.004G038800, Gorai.001G042400, Gorai.007G238800, Gorai.009G454900, Gorai.007G293500, Gorai.013G051500, Gorai.011G185800, Gorai.001G215200, Gorai.003G141000, Gorai.008G282200, Gorai.007G001500,
Gorai.005G104100, Gorai.009G214200, Gorai.009G329600, Gorai.009G323700, Gorai.011G152000, Gorai.003G162000, Gorai.003G035500, Gorai.009G447000, Gorai.003G129800, Gorai.009G166900, Gorai.006G239600, Gorai.007G188800, Gorai.004G218100, Gorai.009G271000, Gorai.011G160900, Gorai.012G096800, Gorai.006G051300, Gorai.001G244400, Gorai.008G232800, Gorai.002G090400, Gorai.011G001000, Gorai.005G076600, Gorai.012G098500, Gorai.004G007400, Gorai.009G034800,
Gorai.005G065800, Gorai.001G259200, Gorai.007G070000, Gorai.006G144200, Gorai.007G164800, Gorai.009G103700, Gorai.004G106800, Gorai.008G215500, Gorai.002G207900, Gorai.010G206900, Gorai.013G146900, Gorai.011G107900, Gorai.012G106200, Gorai.004G153700, Gorai.008G010500, Gorai.009G377600, Gorai.004G172200, Gorai.009G158000, Gorai.010G205200, Gorai.005G220600, Gorai.008G145100, Gorai.013G255600, Gorai.009G198700, Gorai.003G113800, Gorai.002G023400,
Gorai.009G353300, Gorai.007G130300, Gorai.010G234600, Gorai.002G203800, Gorai.006G040800, Gorai.008G269500, Gorai.003G159100, Gorai.007G240900, Gorai.008G032200, Gorai.003G147700, Gorai.002G043900, Gorai.011G242900, Gorai.010G005500, Gorai.007G286700, Gorai.013G250500, Gorai.008G052300, Gorai.008G187400, Gorai.008G063000, Gorai.005G009700, Gorai.013G134400, Gorai.007G143200, Gorai.004G131500, Gorai.006G160500, Gorai.005G174700, Gorai.009G204600,
Gorai.005G178500, Gorai.009G246100, Gorai.013G255700, Gorai.010G233000, Gorai.001G163400, Gorai.013G271600, Gorai.011G156900, Gorai.006G204700, Gorai.009G351900, Gorai.003G099600, Gorai.011G087700, Gorai.006G118700, Gorai.009G223100, Gorai.008G124700, Gorai.010G008300, Gorai.005G053000, Gorai.010G046100, Gorai.011G165900, Gorai.004G023700, Gorai.009G296900, Gorai.002G062100, Gorai.001G275000, Gorai.005G244300, Gorai.004G106700, Gorai.004G021500,
Gorai.009G130700, Gorai.009G338200, Gorai.001G151200, Gorai.001G156200, Gorai.010G256300, Gorai.007G145600, Gorai.003G033500, Gorai.009G150800, Gorai.001G253400, Gorai.009G415300, Gorai.010G234500, Gorai.008G039400, Gorai.010G051800, Gorai.013G195800, Gorai.002G186600, Gorai.011G018800, Gorai.009G089300, Gorai.004G062200, Gorai.009G212000, Gorai.007G116400, Gorai.003G142300, Gorai.012G053600, Gorai.009G126900, Gorai.001G041800, Gorai.010G050100,
Gorai.012G170400, Gorai.004G087200, Gorai.001G247200, Gorai.007G064500, Gorai.002G142100, Gorai.008G037700, Gorai.013G068100, Gorai.006G239000, Gorai.013G066900, Gorai.009G347200, Gorai.001G137800, Gorai.013G229000, Gorai.010G089500, Gorai.008G041700, Gorai.002G216800, Gorai.010G197800, Gorai.004G294200, Gorai.007G316600, Gorai.011G063600, Gorai.008G135400, Gorai.002G154000, Gorai.011G217400, Gorai.013G250900, Gorai.013G037600, Gorai.002G088400,
Gorai.011G027700, Gorai.002G012100, Gorai.007G379700, Gorai.011G211900, Gorai.004G021700, Gorai.012G078300, Gorai.001G271200, Gorai.005G016600, Gorai.007G165100, Gorai.008G088000, Gorai.004G097100, Gorai.008G038900, Gorai.008G151000, Gorai.007G175200, Gorai.005G115400, Gorai.002G261800, Gorai.010G049600, Gorai.002G066500, Gorai.006G274900, Gorai.001G143700, Gorai.003G041900, Gorai.008G013300, Gorai.006G110500, Gorai.002G204100, Gorai.004G264200,
Gorai.009G025000, Gorai.002G097700, Gorai.011G094300, Gorai.011G249300, Gorai.010G073200, Gorai.002G105200, Gorai.008G038600, Gorai.009G100700, Gorai.008G082300, Gorai.011G070700, Gorai.003G143500, Gorai.006G214900, Gorai.007G278200, Gorai.009G107800, Gorai.002G247300, Gorai.009G074000, Gorai.012G020800, Gorai.004G230500, Gorai.002G143700, Gorai.009G330200, Gorai.007G215000, Gorai.008G264300, Gorai.010G234900, Gorai.009G357600, Gorai.003G119100,
Gorai.002G044100, Gorai.009G273100, Gorai.013G197100, Gorai.001G254500, Gorai.011G090300, Gorai.003G096000, Gorai.008G091100, Gorai.006G161200, Gorai.009G048700, Gorai.007G118800, Gorai.013G191600, Gorai.008G039800, Gorai.013G009000, Gorai.009G369900, Gorai.004G165500, Gorai.007G258500, Gorai.008G123400, Gorai.009G282800, Gorai.006G088600, Gorai.003G142800, Gorai.002G245800, Gorai.006G091300, Gorai.010G087000, Gorai.002G204700, Gorai.009G146700,
Gorai.001G069800, Gorai.009G000500, Gorai.011G006800, Gorai.012G071100, Gorai.008G157600, Gorai.013G052100, Gorai.009G299200, Gorai.010G225800, Gorai.004G199800, Gorai.005G084800, Gorai.012G111900, Gorai.004G142000, Gorai.006G185200, Gorai.001G094400, Gorai.009G111500, Gorai.013G146300, Gorai.006G243700, Gorai.008G205900, Gorai.010G235000, Gorai.010G204900, Gorai.011G005500, Gorai.013G183200, Gorai.001G006500, Gorai.009G299300, Gorai.003G166900,
Gorai.001G139500, Gorai.008G008600, Gorai.008G060400, Gorai.009G121000, Gorai.013G055700, Gorai.004G154000, Gorai.011G003600, Gorai.001G196500, Gorai.004G148400, Gorai.013G018700, Gorai.013G080200, Gorai.001G252400, Gorai.005G153200, Gorai.008G039200, Gorai.006G098000, Gorai.011G167800, Gorai.009G388600, Gorai.011G292700, Gorai.008G077400, Gorai.N013700, Gorai.005G027300, Gorai.008G232500, Gorai.010G112900, Gorai.009G139400, Gorai.004G016000,
Gorai.005G166700, Gorai.N021300, Gorai.013G092400, Gorai.013G107100, Gorai.013G181500, Gorai.007G305900, Gorai.011G209400, Gorai.008G039600, Gorai.011G084400, Gorai.007G371100, Gorai.008G127900, Gorai.008G068600, Gorai.013G008600, Gorai.013G228200, Gorai.011G201000, Gorai.006G252500, Gorai.009G023900, Gorai.009G244200, Gorai.006G221000, Gorai.013G160800, Gorai.N022100, Gorai.006G240900, Gorai.011G202000, Gorai.003G013700, Gorai.005G082400

Regulon: Gorai.003G129100 targets
